UDP-α-D-glucose biosynthesis I

Organism: Oryza nivara
Source: OnivaraCyc enzyme list, placed on PMN pathways by enzyme name (computationally predicted pathway/genome database)

Reactions in order:
1. D-glucopyranose 6-phosphate <=> α-D-glucopyranose 1-phosphate (EC 5.4.2.2; PHOSPHOGLUCMUT-RXN)
   enzyme: phosphoglucomutase, encoded by ONIVA10G04380, ONIVA03G33050, ONIVA03G29420, ONIVA07G10610
2. α-D-glucopyranose 1-phosphate + UTP + H+ <=> UDP-α-D-glucose + diphosphate (EC 2.7.7.64, 2.7.7.9; GLUC1PURIDYLTRANS-RXN)
   no enzyme is linked to this step in the database

Genes (4): ONIVA10G04380, ONIVA03G33050, ONIVA03G29420, ONIVA07G10610

Identifier: PWY-7343
Synonyms: UDP-D-glucose biosynthesis
Pathway class: UDP-sugar Biosynthesis
Part of: sucrose biosynthesis I (from photosynthesis)
Evidence in the reference record: experimental

Summary (from the reference record of this pathway):
D-glucose is an extremely abundant monosaccharide that is used as an energy source in most organisms, from bacteria to humans. In humans D-glucose is the key source of energy, through aerobic respiration, but other organisms can also metabolize glucose by anaerobic respiration and fermentation. D-Glucose is also used as a precursor for the synthesis of several important substances, such as cellulose and chitin. Many organisms store glucose as an energy and carbon reserve in the form of polymers such as starch and glycogen. In addition, D-glucose is often added onto certain proteins and lipids through glycosylation, which is often critical for their functioning. The form of D-glucose used in biosynthesis is the activated sugar-nucleotide form, and usually the UDP-derived form UDP-α-D-glucose. This common activated form of glucose participates in a variety of enzymatic reactions in the cell, including the synthesis of many polysaccharaides (such as glycogen, starch, laminarin and cellulose), disaccharides (such as sucrose and α,α-trehalose) and a very large number of β-glucosides. It is also the starting molecule for the synthesis of many modified sugars that participate in the synthesis of surface polysaccharides such as the O-antigens of Gram-negative bacteria and the S-layer of Gram-positive bacteria (see superpathway of UDP-glucose-derived O-antigen building blocks biosynthesis). UDP-α-D-glucose can be converted by the enzyme EC 5.1.3.2, UDP-glucose 4-epimerase into UDP-α-D-galactose, which is a precursor for many polysaccharides on its own. It has been suggested that UDP-D-glucose can also act as an extracellular signaling molecule [PMID 12695547].
